Organism: Salvia bowleyana
Source: MapMan bin assignment (PLAZA 5.0)

Genes assigned to this bin (2):
- SalBow8G2729
- SalBow8G1631

MapMan bin: Vesicle trafficking > Golgi-ER retrograde trafficking > Coat protein I (COPI) coatomer machinery > coat protein complex > subunit epsilon
Identifier: 22.2.1.1.3
Parent bin: Vesicle trafficking > Golgi-ER retrograde trafficking > Coat protein I (COPI) coatomer machinery > coat protein complex
